Organism: Mesorhizobium plurifarium. Proteins placed by automatic annotation (unreviewed entries).

Member: enoyl-[acyl-carrier-protein] reductase (NADH) (EC 1.3.1.9). Genes: fabI (MPL3356_180103, A0A090DMX2), fabI (MPL3356_90033, A0A090GD28)
  a 2,3-saturated acyl-[ACP] + NAD(+) = a (2E)-enoyl-[ACP] + NADH + H(+) [RHEA:10240]
Member: beta-ketoacyl-[acyl-carrier-protein] synthase III (EC 2.3.1.180). Genes: fabH (MPL3356_230056, A0A090ERK8)
  malonyl-[ACP] + acetyl-CoA + H(+) = 3-oxobutanoyl-[ACP] + CO2 + CoA [RHEA:12080]
Member: 3-hydroxyacyl-[acyl-carrier-protein] dehydratase (EC 4.2.1.59); trans-2-decenoyl-[acyl-carrier-protein] isomerase (EC 5.3.3.14). Genes: fabA (MPL3356_180101, A0A090G2E0)
  a (3R)-hydroxyacyl-[ACP] = a (2E)-enoyl-[ACP] + H2O [RHEA:13097]
  (3R)-hydroxydecanoyl-[ACP] = (2E)-decenoyl-[ACP] + H2O [RHEA:41860]
  (2E)-decenoyl-[ACP] = (3Z)-decenoyl-[ACP] [RHEA:23568]
Member: 3-oxoacyl-[acyl-carrier-protein] reductase (EC 1.1.1.100). Genes: fabG (MPL3356_390020, A0A090E439)
  a (3R)-hydroxyacyl-[ACP] + NADP(+) = a 3-oxoacyl-[ACP] + NADPH + H(+) [RHEA:17397]
Member: beta-ketoacyl-[acyl-carrier-protein] synthase I (EC 2.3.1.41); beta-ketoacyl-[acyl-carrier-protein] synthase II (EC 2.3.1.179). Genes: fabF (MPL3356_390022, A0A090E4T3)
  a fatty acyl-[ACP] + malonyl-[ACP] + H(+) = a 3-oxoacyl-[ACP] + holo-[ACP] + CO2 [RHEA:22836]
  (9Z)-hexadecenoyl-[ACP] + malonyl-[ACP] + H(+) = 3-oxo-(11Z)-octadecenoyl-[ACP] + holo-[ACP] + CO2 [RHEA:55040]
Other members. Genes: accB (MPL3356_230130, A0A090DS44), acpP (MPL3356_60596, A0A090EA79), acpP (MPL3356_390021, A0A090EXC4), MPL3356_140120 (A0A090F1S5)

Pathway: fatty acid biosynthesis (lipid metabolism) in Mesorhizobium plurifarium.
